Acetyl-CoA biosynthesis in Microbacterium lacticum

Class: Metabolic intermediate biosynthesis. Proteins placed by automatic annotation (unreviewed entries).

Sub-pathway: acetyl-CoA from acetate
Step 1 of 2: acetate kinase (EC 2.7.2.1). Genes: ackA (FHX68_1461, A0A4Y3UKP5)
  acetate + ATP = acetyl phosphate + ADP [RHEA:11352]
Step 2 of 2: phosphate acetyltransferase (EC 2.3.1.8). Genes: FHX68_1462 (A0A4Y3ULC2)
  acetyl-CoA + phosphate = acetyl phosphate + CoA [RHEA:19521]
